A KEGG organism pathway
Organism: Thermoanaerobacter pseudethanolicus (Prokaryotes > Bacteria > Clostridia > Thermoanaerobacter)
Projected from a reference pathway through KEGG orthologs, so not all of it need apply to this organism.

[Reactions]
- Benzoyl phosphate => Benzoate. Benzoyl phosphate + H2O <=> Benzoate + Orthophosphate (R01421, EC 3.6.1.7). Catalysed by acylphosphatase: Teth39_0728.
- Benzamide => Benzoate. Benzamide + H2O <=> Benzoate + Ammonia (R05590, EC 3.5.1.4). Catalysed by amidase: Teth39_0618.

The pathway described above: Aminobenzoate degradation - Thermoanaerobacter pseudethanolicus
KEGG pathway tpd00627
Class: Metabolism > Xenobiotics biodegradation and metabolism
